Organism: Mycobacterium [tuberculosis] TKK-01-0051. Proteins placed by automatic annotation (unreviewed entries).

Sub-pathway: ppGpp from GTP
Step 1 of 2: GTP diphosphokinase (EC 2.7.6.5). Genes: K875_02317 (A0A051U307)
  GTP + ATP = guanosine 3'-diphosphate 5'-triphosphate + AMP [RHEA:22088]

Pathway: ppGpp biosynthesis (purine metabolism) in Mycobacterium [tuberculosis] TKK-01-0051.
